L-valine biosynthesis in Caballeronia concitans

Class: Amino-acid biosynthesis. Proteins placed by automatic annotation (unreviewed entries).

Sub-pathway: L-valine from pyruvate
Step 1 of 4: acetolactate synthase (EC 2.2.1.6). Genes: AWB72_04411 (A0A658R256), AWB72_04412 (A0A658R2D8)
  2 pyruvate + H(+) = (2S)-2-acetolactate + CO2 [RHEA:25249]
Step 2 of 4: ketol-acid reductoisomerase (NADP(+)) (EC 1.1.1.86); ketol-acid reductoisomerase [NAD(P)(+)] (EC 1.1.1.383). Genes: ilvC (AWB72_04413, A0A658R273)
  (2R)-2,3-dihydroxy-3-methylbutanoate + NADP(+) = (2S)-2-acetolactate + NADPH + H(+) [RHEA:22068]
  (2R,3R)-2,3-dihydroxy-3-methylpentanoate + NADP(+) = (S)-2-ethyl-2-hydroxy-3-oxobutanoate + NADPH + H(+) [RHEA:13493]
Step 3 of 4: dihydroxy-acid dehydratase (EC 4.2.1.9). Genes: ilvD (AWB72_00824, A0A658QS65)
  (2R)-2,3-dihydroxy-3-methylbutanoate = 3-methyl-2-oxobutanoate + H2O [RHEA:24809]
  (2R,3R)-2,3-dihydroxy-3-methylpentanoate = (S)-3-methyl-2-oxopentanoate + H2O [RHEA:27694]
Step 4 of 4: branched-chain-amino-acid transaminase (EC 2.6.1.42). Genes: ilvE (AWB72_00700, A0A658QRW3)
  L-leucine + 2-oxoglutarate = 4-methyl-2-oxopentanoate + L-glutamate [RHEA:18321]
  L-isoleucine + 2-oxoglutarate = (S)-3-methyl-2-oxopentanoate + L-glutamate [RHEA:24801]
  L-valine + 2-oxoglutarate = 3-methyl-2-oxobutanoate + L-glutamate [RHEA:24813]
